# Thecc1EG013983 targets

Organism: Theobroma cacao
Source: PlantRegMap
Method: promoter scan with the factor's binding motif, no further support

Genes with the motif in their promoter (1544):
Thecc1EG000022, Thecc1EG000031, Thecc1EG000041, Thecc1EG000054, Thecc1EG000056, Thecc1EG000057, Thecc1EG000062, Thecc1EG000084, Thecc1EG000085, Thecc1EG000113, Thecc1EG000131, Thecc1EG000167, Thecc1EG000170, Thecc1EG000194, Thecc1EG000205, Thecc1EG000269, Thecc1EG000273, Thecc1EG000274, Thecc1EG000279, Thecc1EG000282, Thecc1EG000283, Thecc1EG000287, Thecc1EG000298, Thecc1EG000363, Thecc1EG000377,
Thecc1EG000415, Thecc1EG000421, Thecc1EG000472, Thecc1EG000479, Thecc1EG000486, Thecc1EG000527, Thecc1EG000530, Thecc1EG000556, Thecc1EG000586, Thecc1EG000595, Thecc1EG000607, Thecc1EG000611, Thecc1EG000612, Thecc1EG000615, Thecc1EG000641, Thecc1EG000642, Thecc1EG000651, Thecc1EG000665, Thecc1EG000669, Thecc1EG000673, Thecc1EG000704, Thecc1EG000732, Thecc1EG000762, Thecc1EG000765, Thecc1EG000766,
Thecc1EG000785, Thecc1EG000788, Thecc1EG000814, Thecc1EG000824, Thecc1EG000832, Thecc1EG000839, Thecc1EG000851, Thecc1EG000857, Thecc1EG000887, Thecc1EG000913, Thecc1EG000914, Thecc1EG000918, Thecc1EG000937, Thecc1EG000942, Thecc1EG000991, Thecc1EG000993, Thecc1EG001008, Thecc1EG001010, Thecc1EG001014, Thecc1EG001019, Thecc1EG001024, Thecc1EG001056, Thecc1EG001119, Thecc1EG001168, Thecc1EG001173,
Thecc1EG001180, Thecc1EG001185, Thecc1EG001206, Thecc1EG001243, Thecc1EG001246, Thecc1EG001248, Thecc1EG001258, Thecc1EG001261, Thecc1EG001338, Thecc1EG001387, Thecc1EG001398, Thecc1EG001423, Thecc1EG001430, Thecc1EG001462, Thecc1EG001533, Thecc1EG001534, Thecc1EG001539, Thecc1EG001553, Thecc1EG001570, Thecc1EG001577, Thecc1EG001582, Thecc1EG001591, Thecc1EG001722, Thecc1EG001738, Thecc1EG001782,
Thecc1EG001788, Thecc1EG001865, Thecc1EG001870, Thecc1EG001879, Thecc1EG001888, Thecc1EG001933, Thecc1EG001961, Thecc1EG002011, Thecc1EG002021, Thecc1EG002049, Thecc1EG002073, Thecc1EG002078, Thecc1EG002121, Thecc1EG002183, Thecc1EG002247, Thecc1EG002255, Thecc1EG002274, Thecc1EG002276, Thecc1EG002328, Thecc1EG002334, Thecc1EG002384, Thecc1EG002413, Thecc1EG002456, Thecc1EG002457, Thecc1EG002514,
Thecc1EG002520, Thecc1EG002532, Thecc1EG002577, Thecc1EG002618, Thecc1EG002680, Thecc1EG002687, Thecc1EG002708, Thecc1EG002717, Thecc1EG002718, Thecc1EG002721, Thecc1EG002725, Thecc1EG002747, Thecc1EG002783, Thecc1EG002850, Thecc1EG002874, Thecc1EG002875, Thecc1EG002904, Thecc1EG002919, Thecc1EG002925, Thecc1EG002926, Thecc1EG002942, Thecc1EG003021, Thecc1EG003073, Thecc1EG003145, Thecc1EG003253,
Thecc1EG003328, Thecc1EG003333, Thecc1EG003554, Thecc1EG003626, Thecc1EG003642, Thecc1EG003816, Thecc1EG003892, Thecc1EG003916, Thecc1EG003960, Thecc1EG003967, Thecc1EG003975, Thecc1EG004032, Thecc1EG004047, Thecc1EG004086, Thecc1EG004097, Thecc1EG004106, Thecc1EG004127, Thecc1EG004231, Thecc1EG004297, Thecc1EG004304, Thecc1EG004322, Thecc1EG004332, Thecc1EG004350, Thecc1EG004392, Thecc1EG004402,
Thecc1EG004436, Thecc1EG004448, Thecc1EG004486, Thecc1EG004500, Thecc1EG004526, Thecc1EG004567, Thecc1EG004595, Thecc1EG004607, Thecc1EG004660, Thecc1EG004666, Thecc1EG004708, Thecc1EG004718, Thecc1EG004753, Thecc1EG004782, Thecc1EG004783, Thecc1EG004815, Thecc1EG004836, Thecc1EG004839, Thecc1EG004880, Thecc1EG004896, Thecc1EG004907, Thecc1EG004912, Thecc1EG004913, Thecc1EG004922, Thecc1EG004925,
Thecc1EG004983, Thecc1EG004989, Thecc1EG004990, Thecc1EG005056, Thecc1EG005058, Thecc1EG005059, Thecc1EG005122, Thecc1EG005142, Thecc1EG005177, Thecc1EG005181, Thecc1EG005184, Thecc1EG005198, Thecc1EG005230, Thecc1EG005250, Thecc1EG005258, Thecc1EG005259, Thecc1EG005262, Thecc1EG005295, Thecc1EG005305, Thecc1EG005342, Thecc1EG005373, Thecc1EG005376, Thecc1EG005426, Thecc1EG005479, Thecc1EG005496,
Thecc1EG005501, Thecc1EG005516, Thecc1EG005533, Thecc1EG005581, Thecc1EG005660, Thecc1EG005662, Thecc1EG005678, Thecc1EG005685, Thecc1EG005704, Thecc1EG005767, Thecc1EG005772, Thecc1EG005773, Thecc1EG005784, Thecc1EG005785, Thecc1EG005789, Thecc1EG005867, Thecc1EG005885, Thecc1EG005897, Thecc1EG005901, Thecc1EG005954, Thecc1EG005989, Thecc1EG006003, Thecc1EG006007, Thecc1EG006021, Thecc1EG006043,
Thecc1EG006050, Thecc1EG006052, Thecc1EG006057, Thecc1EG006136, Thecc1EG006137, Thecc1EG006140, Thecc1EG006154, Thecc1EG006178, Thecc1EG006206, Thecc1EG006212, Thecc1EG006215, Thecc1EG006221, Thecc1EG006225, Thecc1EG006239, Thecc1EG006250, Thecc1EG006275, Thecc1EG006302, Thecc1EG006311, Thecc1EG006318, Thecc1EG006323, Thecc1EG006330, Thecc1EG006401, Thecc1EG006404, Thecc1EG006414, Thecc1EG006420,
Thecc1EG006446, Thecc1EG006452, Thecc1EG006490, Thecc1EG006541, Thecc1EG006542, Thecc1EG006548, Thecc1EG006549, Thecc1EG006552, Thecc1EG006557, Thecc1EG006584, Thecc1EG006614, Thecc1EG006620, Thecc1EG006645, Thecc1EG006662, Thecc1EG006667, Thecc1EG006668, Thecc1EG006694, Thecc1EG006758, Thecc1EG006759, Thecc1EG006797, Thecc1EG006798, Thecc1EG006806, Thecc1EG006808, Thecc1EG006856, Thecc1EG006864,
Thecc1EG006881, Thecc1EG006883, Thecc1EG006891, Thecc1EG006897, Thecc1EG006913, Thecc1EG006937, Thecc1EG006945, Thecc1EG006946, Thecc1EG006956, Thecc1EG006971, Thecc1EG006972, Thecc1EG007007, Thecc1EG007009, Thecc1EG007071, Thecc1EG007080, Thecc1EG007084, Thecc1EG007097, Thecc1EG007102, Thecc1EG007153, Thecc1EG007156, Thecc1EG007158, Thecc1EG007159, Thecc1EG007218, Thecc1EG007241, Thecc1EG007244,
Thecc1EG007245, Thecc1EG007258, Thecc1EG007259, Thecc1EG007268, Thecc1EG007279, Thecc1EG007320, Thecc1EG007324, Thecc1EG007338, Thecc1EG007342, Thecc1EG007369, Thecc1EG007433, Thecc1EG007501, Thecc1EG007556, Thecc1EG007576, Thecc1EG007593, Thecc1EG007624, Thecc1EG007732, Thecc1EG007754, Thecc1EG007803, Thecc1EG007826, Thecc1EG007986, Thecc1EG008030, Thecc1EG008074, Thecc1EG008075, Thecc1EG008091,
Thecc1EG008103, Thecc1EG008116, Thecc1EG008183, Thecc1EG008193, Thecc1EG008213, Thecc1EG008261, Thecc1EG008287, Thecc1EG008318, Thecc1EG008322, Thecc1EG008343, Thecc1EG008375, Thecc1EG008432, Thecc1EG008493, Thecc1EG008595, Thecc1EG008821, Thecc1EG008848, Thecc1EG008859, Thecc1EG008997, Thecc1EG009082, Thecc1EG009171, Thecc1EG009201, Thecc1EG009376, Thecc1EG009592, Thecc1EG009663, Thecc1EG009694,
Thecc1EG009743, Thecc1EG009871, Thecc1EG009872, Thecc1EG009972, Thecc1EG010023, Thecc1EG010036, Thecc1EG010053, Thecc1EG010056, Thecc1EG010189, Thecc1EG010206, Thecc1EG010261, Thecc1EG010271, Thecc1EG010354, Thecc1EG010355, Thecc1EG010416, Thecc1EG010419, Thecc1EG010432, Thecc1EG010501, Thecc1EG010516, Thecc1EG010651, Thecc1EG010655, Thecc1EG010768, Thecc1EG010837, Thecc1EG010854, Thecc1EG010891,
Thecc1EG010912, Thecc1EG010924, Thecc1EG010959, Thecc1EG011023, Thecc1EG011067, Thecc1EG011074, Thecc1EG011083, Thecc1EG011139, Thecc1EG011172, Thecc1EG011192, Thecc1EG011193, Thecc1EG011210, Thecc1EG011214, Thecc1EG011246, Thecc1EG011256, Thecc1EG011307, Thecc1EG011345, Thecc1EG011356, Thecc1EG011361, Thecc1EG011369, Thecc1EG011378, Thecc1EG011418, Thecc1EG011451, Thecc1EG011453, Thecc1EG011536,
Thecc1EG011552, Thecc1EG011570, Thecc1EG011583, Thecc1EG011600, Thecc1EG011631, Thecc1EG011632, Thecc1EG011648, Thecc1EG011692, Thecc1EG011696, Thecc1EG011697, Thecc1EG011747, Thecc1EG011767, Thecc1EG011815, Thecc1EG011835, Thecc1EG011859, Thecc1EG011879, Thecc1EG011895, Thecc1EG011899, Thecc1EG011904, Thecc1EG011913, Thecc1EG011923, Thecc1EG011947, Thecc1EG011954, Thecc1EG011966, Thecc1EG011968,
Thecc1EG011990, Thecc1EG011992, Thecc1EG012001, Thecc1EG012004, Thecc1EG012028, Thecc1EG012115, Thecc1EG012162, Thecc1EG012163, Thecc1EG012168, Thecc1EG012182, Thecc1EG012243, Thecc1EG012260, Thecc1EG012299, Thecc1EG012330, Thecc1EG012338, Thecc1EG012339, Thecc1EG012492, Thecc1EG012621, Thecc1EG012666, Thecc1EG012701, Thecc1EG012800, Thecc1EG012805, Thecc1EG012834, Thecc1EG012838, Thecc1EG012913,
Thecc1EG012960, Thecc1EG012994, Thecc1EG013083, Thecc1EG013198, Thecc1EG013275, Thecc1EG013306, Thecc1EG013384, Thecc1EG013440, Thecc1EG013549, Thecc1EG013820, Thecc1EG013947, Thecc1EG013962, Thecc1EG014007, Thecc1EG014008, Thecc1EG014041, Thecc1EG014076, Thecc1EG014110, Thecc1EG014111, Thecc1EG014122, Thecc1EG014123, Thecc1EG014126, Thecc1EG014165, Thecc1EG014257, Thecc1EG014277, Thecc1EG014282,
Thecc1EG014293, Thecc1EG014311, Thecc1EG014394, Thecc1EG014398, Thecc1EG014407, Thecc1EG014458, Thecc1EG014469, Thecc1EG014477, Thecc1EG014522, Thecc1EG014651, Thecc1EG014669, Thecc1EG014695, Thecc1EG014705, Thecc1EG014726, Thecc1EG014748, Thecc1EG014818, Thecc1EG014821, Thecc1EG014882, Thecc1EG014900, Thecc1EG014931, Thecc1EG014962, Thecc1EG015002, Thecc1EG015015, Thecc1EG015031, Thecc1EG015055,
Thecc1EG015073, Thecc1EG015092, Thecc1EG015116, Thecc1EG015129, Thecc1EG015173, Thecc1EG015183, Thecc1EG015207, Thecc1EG015222, Thecc1EG015276, Thecc1EG015302, Thecc1EG015334, Thecc1EG015345, Thecc1EG015355, Thecc1EG015358, Thecc1EG015379, Thecc1EG015429, Thecc1EG015432, Thecc1EG015465, Thecc1EG015466, Thecc1EG015508, Thecc1EG015539, Thecc1EG015542, Thecc1EG015548, Thecc1EG015555, Thecc1EG015561,
Thecc1EG015569, Thecc1EG015605, Thecc1EG015642, Thecc1EG015645, Thecc1EG015653, Thecc1EG015678, Thecc1EG015689, Thecc1EG015712, Thecc1EG015810, Thecc1EG015837, Thecc1EG015844, Thecc1EG015893, Thecc1EG015946, Thecc1EG015980, Thecc1EG016015, Thecc1EG016016, Thecc1EG016047, Thecc1EG016067, Thecc1EG016091, Thecc1EG016100, Thecc1EG016102, Thecc1EG016115, Thecc1EG016176, Thecc1EG016206, Thecc1EG016208,
Thecc1EG016214, Thecc1EG016252, Thecc1EG016253, Thecc1EG016263, Thecc1EG016270, Thecc1EG016286, Thecc1EG016320, Thecc1EG016386, Thecc1EG016401, Thecc1EG016402, Thecc1EG016483, Thecc1EG016500, Thecc1EG016542, Thecc1EG016559, Thecc1EG016564, Thecc1EG016585, Thecc1EG016586, Thecc1EG016604, Thecc1EG016605, Thecc1EG016616, Thecc1EG016629, Thecc1EG016637, Thecc1EG016639, Thecc1EG016669, Thecc1EG016681,
Thecc1EG016689, Thecc1EG016707, Thecc1EG016722, Thecc1EG016735, Thecc1EG016740, Thecc1EG016746, Thecc1EG016753, Thecc1EG016754, Thecc1EG016759, Thecc1EG016768, Thecc1EG016770, Thecc1EG016778, Thecc1EG016805, Thecc1EG016826, Thecc1EG016899, Thecc1EG016987, Thecc1EG016988, Thecc1EG017037, Thecc1EG017078, Thecc1EG017089, Thecc1EG017117, Thecc1EG017158, Thecc1EG017162, Thecc1EG017175, Thecc1EG017185,
Thecc1EG017195, Thecc1EG017267, Thecc1EG017285, Thecc1EG017317, Thecc1EG017321, Thecc1EG017342, Thecc1EG017343, Thecc1EG017347, Thecc1EG017368, Thecc1EG017389, Thecc1EG017438, Thecc1EG017486, Thecc1EG017656, Thecc1EG017658, Thecc1EG017925, Thecc1EG018189, Thecc1EG018470, Thecc1EG018508, Thecc1EG018568, Thecc1EG018668, Thecc1EG018674, Thecc1EG018694, Thecc1EG018704, Thecc1EG018779, Thecc1EG018817,
Thecc1EG018984, Thecc1EG019063, Thecc1EG019103, Thecc1EG019141, Thecc1EG019173, Thecc1EG019235, Thecc1EG019255, Thecc1EG019270, Thecc1EG019283, Thecc1EG019295, Thecc1EG019297, Thecc1EG019300, Thecc1EG019357, Thecc1EG019430, Thecc1EG019435, Thecc1EG019518, Thecc1EG019537, Thecc1EG019610, Thecc1EG019625, Thecc1EG019631, Thecc1EG019652, Thecc1EG019653, Thecc1EG019693, Thecc1EG019712, Thecc1EG019718,
Thecc1EG019721, Thecc1EG019729, Thecc1EG019828, Thecc1EG019874, Thecc1EG019913, Thecc1EG019941, Thecc1EG019990, Thecc1EG020014, Thecc1EG020064, Thecc1EG020070, Thecc1EG020099, Thecc1EG020104, Thecc1EG020123, Thecc1EG020130, Thecc1EG020179, Thecc1EG020197, Thecc1EG020198, Thecc1EG020212, Thecc1EG020213, Thecc1EG020226, Thecc1EG020227, Thecc1EG020228, Thecc1EG020234, Thecc1EG020273, Thecc1EG020280,
Thecc1EG020282, Thecc1EG020297, Thecc1EG020340, Thecc1EG020351, Thecc1EG020363, Thecc1EG020369, Thecc1EG020382, Thecc1EG020410, Thecc1EG020426, Thecc1EG020453, Thecc1EG020454, Thecc1EG020482, Thecc1EG020483, Thecc1EG020486, Thecc1EG020550, Thecc1EG020583, Thecc1EG020584, Thecc1EG020626, Thecc1EG020627, Thecc1EG020629, Thecc1EG020644, Thecc1EG020682, Thecc1EG020683, Thecc1EG020689, Thecc1EG020697,
Thecc1EG020719, Thecc1EG020746, Thecc1EG020759, Thecc1EG020821, Thecc1EG020824, Thecc1EG020859, Thecc1EG020871, Thecc1EG020901, Thecc1EG020937, Thecc1EG021009, Thecc1EG021011, Thecc1EG021022, Thecc1EG021030, Thecc1EG021035, Thecc1EG021101, Thecc1EG021106, Thecc1EG021111, Thecc1EG021117, Thecc1EG021122, Thecc1EG021129, Thecc1EG021140, Thecc1EG021218, Thecc1EG021222, Thecc1EG021238, Thecc1EG021298,
Thecc1EG021310, Thecc1EG021311, Thecc1EG021323, Thecc1EG021360, Thecc1EG021372, Thecc1EG021375, Thecc1EG021377, Thecc1EG021378, Thecc1EG021383, Thecc1EG021387, Thecc1EG021390, Thecc1EG021398, Thecc1EG021414, Thecc1EG021434, Thecc1EG021487, Thecc1EG021489, Thecc1EG021516, Thecc1EG021518, Thecc1EG021523, Thecc1EG021524, Thecc1EG021550, Thecc1EG021551, Thecc1EG021552, Thecc1EG021566, Thecc1EG021567,
Thecc1EG021594, Thecc1EG021605, Thecc1EG021610, Thecc1EG021626, Thecc1EG021627, Thecc1EG021638, Thecc1EG021639, Thecc1EG021660, Thecc1EG021684, Thecc1EG021713, Thecc1EG021762, Thecc1EG021790, Thecc1EG021829, Thecc1EG021831, Thecc1EG021833, Thecc1EG021878, Thecc1EG021922, Thecc1EG021967, Thecc1EG021970, Thecc1EG021971, Thecc1EG021980, Thecc1EG021981, Thecc1EG022011, Thecc1EG022014, Thecc1EG022019,
Thecc1EG022035, Thecc1EG022048, Thecc1EG022049, Thecc1EG022050, Thecc1EG022054, Thecc1EG022074, Thecc1EG022079, Thecc1EG022108, Thecc1EG022115, Thecc1EG022133, Thecc1EG022179, Thecc1EG022197, Thecc1EG022276, Thecc1EG022300, Thecc1EG022361, Thecc1EG022372, Thecc1EG022392, Thecc1EG022394, Thecc1EG022396, Thecc1EG022449, Thecc1EG022450, Thecc1EG022486, Thecc1EG022506, Thecc1EG022543, Thecc1EG022627,
Thecc1EG022706, Thecc1EG022902, Thecc1EG023049, Thecc1EG023063, Thecc1EG023307, Thecc1EG023394, Thecc1EG023491, Thecc1EG023492, Thecc1EG023509, Thecc1EG023542, Thecc1EG023738, Thecc1EG023819, Thecc1EG023889, Thecc1EG024085, Thecc1EG024308, Thecc1EG024321, Thecc1EG024322, Thecc1EG024355, Thecc1EG024473, Thecc1EG024474, Thecc1EG024558, Thecc1EG024559, Thecc1EG024560, Thecc1EG024625, Thecc1EG024755,
Thecc1EG024840, Thecc1EG024875, Thecc1EG024878, Thecc1EG024883, Thecc1EG024925, Thecc1EG024943, Thecc1EG024968, Thecc1EG025008, Thecc1EG025031, Thecc1EG025110, Thecc1EG025111, Thecc1EG025174, Thecc1EG025178, Thecc1EG025200, Thecc1EG025280, Thecc1EG025309, Thecc1EG025339, Thecc1EG025477, Thecc1EG025496, Thecc1EG025546, Thecc1EG025548, Thecc1EG025551, Thecc1EG025712, Thecc1EG025733, Thecc1EG025746,
Thecc1EG025747, Thecc1EG025760, Thecc1EG025791, Thecc1EG025923, Thecc1EG025933, Thecc1EG025951, Thecc1EG025980, Thecc1EG026000, Thecc1EG026001, Thecc1EG026017, Thecc1EG026025, Thecc1EG026048, Thecc1EG026086, Thecc1EG026132, Thecc1EG026144, Thecc1EG026178, Thecc1EG026210, Thecc1EG026214, Thecc1EG026233, Thecc1EG026293, Thecc1EG026321, Thecc1EG026347, Thecc1EG026348, Thecc1EG026378, Thecc1EG026379,
Thecc1EG026393, Thecc1EG026459, Thecc1EG026477, Thecc1EG026515, Thecc1EG026596, Thecc1EG026635, Thecc1EG026645, Thecc1EG026646, Thecc1EG026677, Thecc1EG026689, Thecc1EG026725, Thecc1EG026731, Thecc1EG026732, Thecc1EG026751, Thecc1EG026761, Thecc1EG026770, Thecc1EG026771, Thecc1EG026789, Thecc1EG026837, Thecc1EG026843, Thecc1EG026850, Thecc1EG026851, Thecc1EG026853, Thecc1EG026906, Thecc1EG026939,
Thecc1EG026949, Thecc1EG026950, Thecc1EG026996, Thecc1EG026997, Thecc1EG026998, Thecc1EG027014, Thecc1EG027045, Thecc1EG027064, Thecc1EG027078, Thecc1EG027172, Thecc1EG027185, Thecc1EG027256, Thecc1EG027275, Thecc1EG027281, Thecc1EG027348, Thecc1EG027357, Thecc1EG027410, Thecc1EG027467, Thecc1EG027486, Thecc1EG027548, Thecc1EG027584, Thecc1EG027587, Thecc1EG027628, Thecc1EG027894, Thecc1EG027904,
Thecc1EG028040, Thecc1EG028044, Thecc1EG028072, Thecc1EG028311, Thecc1EG028313, Thecc1EG028587, Thecc1EG028602, Thecc1EG028622, Thecc1EG028739, Thecc1EG028767, Thecc1EG028851, Thecc1EG028878, Thecc1EG028901, Thecc1EG028951, Thecc1EG028986, Thecc1EG029016, Thecc1EG029047, Thecc1EG029064, Thecc1EG029069, Thecc1EG029084, Thecc1EG029113, Thecc1EG029126, Thecc1EG029155, Thecc1EG029210, Thecc1EG029214,
Thecc1EG029220, Thecc1EG029224, Thecc1EG029245, Thecc1EG029258, Thecc1EG029272, Thecc1EG029303, Thecc1EG029309, Thecc1EG029318, Thecc1EG029323, Thecc1EG029324, Thecc1EG029330, Thecc1EG029441, Thecc1EG029475, Thecc1EG029483, Thecc1EG029502, Thecc1EG029532, Thecc1EG029570, Thecc1EG029586, Thecc1EG029588, Thecc1EG029606, Thecc1EG029638, Thecc1EG029682, Thecc1EG029688, Thecc1EG029691, Thecc1EG029703,
Thecc1EG029711, Thecc1EG029720, Thecc1EG029739, Thecc1EG029758, Thecc1EG029775, Thecc1EG029815, Thecc1EG029816, Thecc1EG029819, Thecc1EG029824, Thecc1EG029844, Thecc1EG029850, Thecc1EG029931, Thecc1EG029946, Thecc1EG029985, Thecc1EG030002, Thecc1EG030008, Thecc1EG030023, Thecc1EG030051, Thecc1EG030069, Thecc1EG030085, Thecc1EG030090, Thecc1EG030110, Thecc1EG030155, Thecc1EG030176, Thecc1EG030214,
Thecc1EG030224, Thecc1EG030231, Thecc1EG030232, Thecc1EG030233, Thecc1EG030234, Thecc1EG030250, Thecc1EG030314, Thecc1EG030353, Thecc1EG030392, Thecc1EG030393, Thecc1EG030419, Thecc1EG030421, Thecc1EG030423, Thecc1EG030435, Thecc1EG030441, Thecc1EG030455, Thecc1EG030458, Thecc1EG030463, Thecc1EG030464, Thecc1EG030476, Thecc1EG030479, Thecc1EG030481, Thecc1EG030523, Thecc1EG030525, Thecc1EG030538,
Thecc1EG030539, Thecc1EG030576, Thecc1EG030608, Thecc1EG030629, Thecc1EG030630, Thecc1EG030649, Thecc1EG030679, Thecc1EG030761, Thecc1EG030795, Thecc1EG030806, Thecc1EG030849, Thecc1EG030855, Thecc1EG030924, Thecc1EG030956, Thecc1EG030959, Thecc1EG030966, Thecc1EG030968, Thecc1EG031065, Thecc1EG031068, Thecc1EG031083, Thecc1EG031122, Thecc1EG031171, Thecc1EG031190, Thecc1EG031212, Thecc1EG031258,
Thecc1EG031288, Thecc1EG031349, Thecc1EG031351, Thecc1EG031352, Thecc1EG031442, Thecc1EG031557, Thecc1EG031619, Thecc1EG031686, Thecc1EG031722, Thecc1EG031788, Thecc1EG031836, Thecc1EG031943, Thecc1EG031955, Thecc1EG031964, Thecc1EG032000, Thecc1EG032018, Thecc1EG032020, Thecc1EG032067, Thecc1EG032126, Thecc1EG032127, Thecc1EG032181, Thecc1EG032184, Thecc1EG032186, Thecc1EG032187, Thecc1EG032188,
Thecc1EG032267, Thecc1EG032307, Thecc1EG032325, Thecc1EG032343, Thecc1EG032345, Thecc1EG032383, Thecc1EG032390, Thecc1EG032432, Thecc1EG032502, Thecc1EG032557, Thecc1EG032655, Thecc1EG032660, Thecc1EG032694, Thecc1EG032803, Thecc1EG033028, Thecc1EG033029, Thecc1EG033113, Thecc1EG033177, Thecc1EG033322, Thecc1EG033495, Thecc1EG033562, Thecc1EG033602, Thecc1EG033769, Thecc1EG033786, Thecc1EG033791,
Thecc1EG033792, Thecc1EG033799, Thecc1EG033821, Thecc1EG033828, Thecc1EG033835, Thecc1EG033868, Thecc1EG033872, Thecc1EG033873, Thecc1EG033892, Thecc1EG033904, Thecc1EG033907, Thecc1EG033917, Thecc1EG033951, Thecc1EG033965, Thecc1EG033983, Thecc1EG034028, Thecc1EG034033, Thecc1EG034054, Thecc1EG034055, Thecc1EG034077, Thecc1EG034078, Thecc1EG034079, Thecc1EG034101, Thecc1EG034136, Thecc1EG034142,
Thecc1EG034157, Thecc1EG034201, Thecc1EG034215, Thecc1EG034217, Thecc1EG034231, Thecc1EG034232, Thecc1EG034234, Thecc1EG034242, Thecc1EG034281, Thecc1EG034284, Thecc1EG034290, Thecc1EG034305, Thecc1EG034337, Thecc1EG034384, Thecc1EG034404, Thecc1EG034417, Thecc1EG034422, Thecc1EG034426, Thecc1EG034485, Thecc1EG034494, Thecc1EG034500, Thecc1EG034532, Thecc1EG034561, Thecc1EG034567, Thecc1EG034694,
Thecc1EG034699, Thecc1EG034721, Thecc1EG034748, Thecc1EG034771, Thecc1EG034779, Thecc1EG034799, Thecc1EG034805, Thecc1EG034861, Thecc1EG034864, Thecc1EG034872, Thecc1EG034873, Thecc1EG034883, Thecc1EG034894, Thecc1EG034896, Thecc1EG034911, Thecc1EG034929, Thecc1EG034947, Thecc1EG034952, Thecc1EG034965, Thecc1EG034971, Thecc1EG034983, Thecc1EG034992, Thecc1EG035023, Thecc1EG035024, Thecc1EG035049,
Thecc1EG035080, Thecc1EG035146, Thecc1EG035211, Thecc1EG035226, Thecc1EG035321, Thecc1EG035390, Thecc1EG035454, Thecc1EG035556, Thecc1EG035557, Thecc1EG035617, Thecc1EG035643, Thecc1EG035721, Thecc1EG035808, Thecc1EG036028, Thecc1EG036074, Thecc1EG036187, Thecc1EG036195, Thecc1EG036197, Thecc1EG036200, Thecc1EG036224, Thecc1EG036279, Thecc1EG036336, Thecc1EG036349, Thecc1EG036365, Thecc1EG036449,
Thecc1EG036592, Thecc1EG036726, Thecc1EG036737, Thecc1EG036754, Thecc1EG036761, Thecc1EG036795, Thecc1EG036818, Thecc1EG036832, Thecc1EG036856, Thecc1EG036858, Thecc1EG036902, Thecc1EG036910, Thecc1EG036932, Thecc1EG036940, Thecc1EG036941, Thecc1EG036949, Thecc1EG036972, Thecc1EG036975, Thecc1EG036979, Thecc1EG036986, Thecc1EG036991, Thecc1EG037016, Thecc1EG037018, Thecc1EG037025, Thecc1EG037032,
Thecc1EG037118, Thecc1EG037120, Thecc1EG037136, Thecc1EG037170, Thecc1EG037203, Thecc1EG037271, Thecc1EG037284, Thecc1EG037303, Thecc1EG037309, Thecc1EG037326, Thecc1EG037353, Thecc1EG037356, Thecc1EG037359, Thecc1EG037360, Thecc1EG037365, Thecc1EG037383, Thecc1EG037405, Thecc1EG037409, Thecc1EG037411, Thecc1EG037428, Thecc1EG037486, Thecc1EG037521, Thecc1EG037527, Thecc1EG037529, Thecc1EG037537,
Thecc1EG037555, Thecc1EG037562, Thecc1EG037597, Thecc1EG037619, Thecc1EG037667, Thecc1EG037755, Thecc1EG037761, Thecc1EG037772, Thecc1EG037773, Thecc1EG037795, Thecc1EG037799, Thecc1EG037913, Thecc1EG037928, Thecc1EG037959, Thecc1EG037967, Thecc1EG038048, Thecc1EG038060, Thecc1EG038091, Thecc1EG038108, Thecc1EG038120, Thecc1EG038136, Thecc1EG038153, Thecc1EG038171, Thecc1EG038233, Thecc1EG038265,
Thecc1EG038315, Thecc1EG038317, Thecc1EG038329, Thecc1EG038362, Thecc1EG038373, Thecc1EG038375, Thecc1EG038395, Thecc1EG038397, Thecc1EG038405, Thecc1EG038412, Thecc1EG038435, Thecc1EG038438, Thecc1EG038448, Thecc1EG038454, Thecc1EG038478, Thecc1EG038525, Thecc1EG038564, Thecc1EG038593, Thecc1EG038596, Thecc1EG038766, Thecc1EG038870, Thecc1EG038923, Thecc1EG038951, Thecc1EG039050, Thecc1EG039163,
Thecc1EG039178, Thecc1EG039191, Thecc1EG039194, Thecc1EG039332, Thecc1EG039344, Thecc1EG039393, Thecc1EG039524, Thecc1EG039609, Thecc1EG039636, Thecc1EG039696, Thecc1EG039711, Thecc1EG039720, Thecc1EG039739, Thecc1EG039863, Thecc1EG039968, Thecc1EG039973, Thecc1EG039974, Thecc1EG040051, Thecc1EG040200, Thecc1EG040264, Thecc1EG040334, Thecc1EG040439, Thecc1EG040533, Thecc1EG040568, Thecc1EG040571,
Thecc1EG040613, Thecc1EG040621, Thecc1EG040647, Thecc1EG040656, Thecc1EG040691, Thecc1EG040692, Thecc1EG040705, Thecc1EG040707, Thecc1EG040774, Thecc1EG040804, Thecc1EG040805, Thecc1EG040807, Thecc1EG040868, Thecc1EG040932, Thecc1EG040933, Thecc1EG040940, Thecc1EG041005, Thecc1EG041043, Thecc1EG041044, Thecc1EG041077, Thecc1EG041087, Thecc1EG041091, Thecc1EG041094, Thecc1EG041105, Thecc1EG041114,
Thecc1EG041123, Thecc1EG041129, Thecc1EG041149, Thecc1EG041198, Thecc1EG041214, Thecc1EG041247, Thecc1EG041284, Thecc1EG041287, Thecc1EG041342, Thecc1EG041366, Thecc1EG041403, Thecc1EG041418, Thecc1EG041422, Thecc1EG041499, Thecc1EG041501, Thecc1EG041523, Thecc1EG041568, Thecc1EG041601, Thecc1EG041602, Thecc1EG041605, Thecc1EG041608, Thecc1EG041624, Thecc1EG041681, Thecc1EG041698, Thecc1EG041705,
Thecc1EG041725, Thecc1EG041730, Thecc1EG041746, Thecc1EG041766, Thecc1EG041786, Thecc1EG041797, Thecc1EG041801, Thecc1EG041855, Thecc1EG041861, Thecc1EG041906, Thecc1EG041922, Thecc1EG041936, Thecc1EG041978, Thecc1EG041991, Thecc1EG042031, Thecc1EG042037, Thecc1EG042084, Thecc1EG042090, Thecc1EG042095, Thecc1EG042099, Thecc1EG042103, Thecc1EG042151, Thecc1EG042160, Thecc1EG042171, Thecc1EG042181,
Thecc1EG042195, Thecc1EG042197, Thecc1EG042224, Thecc1EG042252, Thecc1EG042259, Thecc1EG042305, Thecc1EG042327, Thecc1EG042330, Thecc1EG042359, Thecc1EG042380, Thecc1EG042382, Thecc1EG042388, Thecc1EG042403, Thecc1EG042404, Thecc1EG042413, Thecc1EG042428, Thecc1EG042446, Thecc1EG042465, Thecc1EG042472, Thecc1EG042613, Thecc1EG042635, Thecc1EG042707, Thecc1EG042711, Thecc1EG042749, Thecc1EG042769,
Thecc1EG042815, Thecc1EG042997, Thecc1EG043028, Thecc1EG043076, Thecc1EG043079, Thecc1EG043080, Thecc1EG043112, Thecc1EG043113, Thecc1EG043127, Thecc1EG043184, Thecc1EG043206, Thecc1EG043208, Thecc1EG043255, Thecc1EG043267, Thecc1EG043268, Thecc1EG043300, Thecc1EG043341, Thecc1EG043355, Thecc1EG043365, Thecc1EG043373, Thecc1EG043432, Thecc1EG043452, Thecc1EG043491, Thecc1EG043707, Thecc1EG043710,
Thecc1EG043744, Thecc1EG043821, Thecc1EG044208, Thecc1EG044247, Thecc1EG044311, Thecc1EG044329, Thecc1EG044345, Thecc1EG044386, Thecc1EG044508, Thecc1EG044567, Thecc1EG044582, Thecc1EG044583, Thecc1EG044644, Thecc1EG044645, Thecc1EG044779, Thecc1EG044903, Thecc1EG045017, Thecc1EG045068, Thecc1EG045104, Thecc1EG045113, Thecc1EG045116, Thecc1EG045133, Thecc1EG045180, Thecc1EG045187, Thecc1EG045223,
Thecc1EG045260, Thecc1EG045322, Thecc1EG045343, Thecc1EG045349, Thecc1EG045356, Thecc1EG045362, Thecc1EG045446, Thecc1EG045545, Thecc1EG045598, Thecc1EG045599, Thecc1EG045717, Thecc1EG045756, Thecc1EG045921, Thecc1EG045922, Thecc1EG045946, Thecc1EG045950, Thecc1EG046017, Thecc1EG046022, Thecc1EG046137, Thecc1EG046193, Thecc1EG046219, Thecc1EG046338, Thecc1EG046402, Thecc1EG046671, Thecc1EG046685,
Thecc1EG046691, Thecc1EG046707, Thecc1EG046713, Thecc1EG046750, Thecc1EG046805, Thecc1EG046827, Thecc1EG046855, Thecc1EG046861, Thecc1EG046870, Thecc1EG046875, Thecc1EG046913, Thecc1EG046941, Thecc1EG046943, Thecc1EG046981, Thecc1EG047008, Thecc1EG047037, Thecc1EG047060, Thecc1EG047066, Thecc1EG047092
